Pathway: Purine metabolism - Schaalia meyeri
KEGG pathway amy00230
Organism: Schaalia meyeri (Prokaryotes > Bacteria > Actinomycetota > Schaalia)
Derived from the reference map by orthology, which does not show that the pathway is active here.
Class: Metabolism > Nucleotide metabolism

Guanine ribonucleotide biosynthesis, IMP => GDP,GTP (module M00050, complete in this genome):
1. IMP => Xanthosine 5'-phosphate. IMP + NAD+ + H2O <=> Xanthosine 5'-phosphate + NADH + H+ (R01130, EC 1.1.1.205). Catalysed by IMP dehydrogenase: ADJ76_00650, ADJ76_00670.
2. Xanthosine 5'-phosphate => GMP. ATP + Xanthosine 5'-phosphate + Ammonia <=> AMP + Diphosphate + GMP (R01230, EC 6.3.5.2). Catalysed by GMP synthase (glutamine-hydrolysing): ADJ76_05125, guaA (ADJ76_05745). Alternatively: ATP + Xanthosine 5'-phosphate + L-Glutamine + H2O <=> AMP + Diphosphate + GMP + L-Glutamate (R01231, EC 6.3.5.2). Catalysed by GMP synthase (glutamine-hydrolysing): ADJ76_05125, guaA.
3. GMP <=> GDP. ATP + GMP <=> ADP + GDP (R00332, EC 2.7.4.8). Catalysed by guanylate kinase: ADJ76_03225.
4. GDP <=> GTP. ATP + GDP <=> ADP + GTP (R00330, EC 2.7.4.6). Catalysed by nucleoside-diphosphate kinase: ADJ76_02430.

Adenine ribonucleotide biosynthesis, IMP => ADP,ATP (module M00049, complete in this genome):
1. IMP => N6-(1,2-Dicarboxyethyl)-AMP. GTP + IMP + L-Aspartate <=> GDP + Orthophosphate + N6-(1,2-Dicarboxyethyl)-AMP (R01135, EC 6.3.4.4). Catalysed by adenylosuccinate synthase: ADJ76_06640.
2. N6-(1,2-Dicarboxyethyl)-AMP => AMP. N6-(1,2-Dicarboxyethyl)-AMP <=> Fumarate + AMP (R01083, EC 4.3.2.2). Catalysed by adenylosuccinate lyase: ADJ76_08225.
3. AMP <=> ADP. ATP + AMP <=> 2 ADP (R00127, EC 2.7.4.3). Catalysed by adenylate kinase: ADJ76_00440.
4. ADP <=> ATP. ATP + NDP <=> ADP + Nucleoside triphosphate (R00331, EC 2.7.4.6). Catalysed by nucleoside-diphosphate kinase: ADJ76_02430.

Deoxyribonucleotide biosynthesis, ADP/GDP/CDP/UDP => dATP/dGTP/dCTP/dUTP (module M00053, complete in this genome):
1. ADP => dADP. dADP + Thioredoxin disulfide + H2O <=> Thioredoxin + ADP (R02017, EC 1.17.4.1). Catalysed by ribonucleoside-diphosphate reductase alpha chain: ADJ76_07180; ribonucleoside-diphosphate reductase beta chain: ADJ76_07270.
2. dADP <=> dATP. ATP + dADP <=> ADP + dATP (R01137, EC 2.7.4.6). Catalysed by nucleoside-diphosphate kinase: ADJ76_02430.
3. New starting compound: GDP => dGDP. dGDP + Thioredoxin disulfide + H2O <=> GDP + Thioredoxin (R02019, EC 1.17.4.1). Catalysed by ribonucleoside-diphosphate reductase alpha chain: ADJ76_07180; ribonucleoside-diphosphate reductase beta chain: ADJ76_07270.
4. dGDP <=> dGTP. ATP + dGDP <=> ADP + dGTP (R01857, EC 2.7.4.6). Catalysed by nucleoside-diphosphate kinase: ADJ76_02430.
5. New starting compound: CDP => dCDP. dCDP + Thioredoxin disulfide + H2O <=> Thioredoxin + CDP (R02024, EC 1.17.4.1). Catalysed by ribonucleoside-diphosphate reductase alpha chain: ADJ76_07180; ribonucleoside-diphosphate reductase beta chain: ADJ76_07270.
6. dCDP => dCTP. ATP + dCDP <=> ADP + dCTP (R02326, EC 2.7.4.6). Catalysed by nucleoside-diphosphate kinase: ADJ76_02430.
7. New starting compound: UDP => dUDP. dUDP + Thioredoxin disulfide + H2O <=> Thioredoxin + UDP (R02018, EC 1.17.4.1). Catalysed by ribonucleoside-diphosphate reductase alpha chain: ADJ76_07180; ribonucleoside-diphosphate reductase beta chain: ADJ76_07270.
8. dUDP => dUTP. ATP + dUDP <=> ADP + dUTP (R02331, EC 2.7.4.6). Catalysed by nucleoside-diphosphate kinase: ADJ76_02430.

Adenine ribonucleotide degradation, AMP => Urate (module M00958, partly present):
1. AMP => IMP. Reaction R00181. No gene is listed for this step.
2. IMP => Inosine. IMP + H2O <=> Inosine + Orthophosphate (R01126, EC 3.1.3.5). Catalysed by 5'-nucleotidase: ADJ76_00680, ADJ76_07465; 5'-nucleotidase: ADJ76_00040.
3. From the substrate of step 1: AMP => Adenosine. AMP + H2O <=> Adenosine + Orthophosphate (R00183, EC 3.1.3.5). Catalysed by 5'-nucleotidase: ADJ76_00680, ADJ76_07465; 5'-nucleotidase: ADJ76_00040.
4. Adenosine => Inosine. Adenosine + H2O <=> Inosine + Ammonia (R01560, EC 3.5.4.4). Catalysed by adenosine deaminase: ADJ76_06045; purine-nucleoside/S-methyl-5'-thioadenosine phosphorylase / adenosine deaminase: ADJ76_02120.
5. Inosine <=> Hypoxanthine. Inosine + Orthophosphate <=> Hypoxanthine + alpha-D-Ribose 1-phosphate (R01863, EC 2.4.2.1). Catalysed by purine-nucleoside phosphorylase: ADJ76_04585; purine-nucleoside phosphorylase: ADJ76_00720; purine-nucleoside/S-methyl-5'-thioadenosine phosphorylase / adenosine deaminase: ADJ76_02120.
6. Hypoxanthine => Xanthine. Reaction R01768 or R01769. No gene is listed for this step.
7. Xanthine => Urate. Reaction R02103 or R02107. No gene is listed for this step.

Guanine ribonucleotide degradation, GMP => Urate (module M00959, partly present):
1. GMP => Guanosine. GMP + H2O <=> Guanosine + Orthophosphate (R01227, EC 3.1.3.5). Catalysed by 5'-nucleotidase: ADJ76_00680, ADJ76_07465; 5'-nucleotidase: ADJ76_00040.
2. Guanosine <=> Guanine. Guanosine + Orthophosphate <=> Guanine + alpha-D-Ribose 1-phosphate (R02147, EC 2.4.2.1). Catalysed by purine-nucleoside phosphorylase: ADJ76_04585; purine-nucleoside phosphorylase: ADJ76_00720; purine-nucleoside/S-methyl-5'-thioadenosine phosphorylase / adenosine deaminase: ADJ76_02120.
3. Guanine => Xanthine. Reaction R01676. No gene is listed for this step.
4. Xanthine => Urate. Reaction R02103 or R02107. No gene is listed for this step.

Further reactions:
- 1-(5'-Phosphoribosyl)-5-amino-4-(N-succinocarboxamide)-imidazole <=> 1-(5'-Phosphoribosyl)-5-amino-4-imidazolecarboxamide. 1-(5'-Phosphoribosyl)-5-amino-4-(N-succinocarboxamide)-imidazole <=> Fumarate + 1-(5'-Phosphoribosyl)-5-amino-4-imidazolecarboxamide (R04559, EC 4.3.2.2). Catalysed by adenylosuccinate lyase: ADJ76_08225.
- D-Ribose 5-phosphate => 5-Phospho-alpha-D-ribose 1-diphosphate. ATP + D-Ribose 5-phosphate <=> AMP + 5-Phospho-alpha-D-ribose 1-diphosphate (R01049, EC 2.7.6.1). Catalysed by ribose-phosphate pyrophosphokinase: ADJ76_05525.
- 1-(5'-Phosphoribosyl)-5-amino-4-imidazolecarboxamide <=> 5-Amino-4-imidazolecarboxyamide. 1-(5'-Phosphoribosyl)-5-amino-4-imidazolecarboxamide + Diphosphate <=> 5-Amino-4-imidazolecarboxyamide + 5-Phospho-alpha-D-ribose 1-diphosphate (R04378, EC 2.4.2.7). Catalysed by adenine phosphoribosyltransferase: ADJ76_02760.
- Adenine => Hypoxanthine. Adenine + H2O <=> Hypoxanthine + Ammonia (R01244, EC 3.5.4.2). Catalysed by adenine deaminase: ADJ76_04270.
- Hypoxanthine => IMP. IMP + Diphosphate <=> Hypoxanthine + 5-Phospho-alpha-D-ribose 1-diphosphate (R01132, EC 2.4.2.8). Catalysed by hypoxanthine phosphoribosyltransferase: ADJ76_06480.
- Adenine <=> Deoxyadenosine. Deoxyadenosine + Orthophosphate <=> Adenine + 2-Deoxy-D-ribose 1-phosphate (R02557, EC 2.4.2.1). Catalysed by purine-nucleoside phosphorylase: ADJ76_04585; purine-nucleoside phosphorylase: ADJ76_00720.
- dAMP <=> dADP. ATP + dAMP <=> ADP + dADP (R01547, EC 2.7.4.3). Catalysed by adenylate kinase: ADJ76_00440.
- dAMP <=> Deoxyadenosine. dAMP + H2O <=> Deoxyadenosine + Orthophosphate (R02088, EC 3.1.3.5). Catalysed by 5'-nucleotidase: ADJ76_00680, ADJ76_07465; 5'-nucleotidase: ADJ76_00040.
- Deoxyadenosine => Deoxyinosine. Deoxyadenosine + H2O <=> Deoxyinosine + Ammonia (R02556, EC 3.5.4.4). Catalysed by adenosine deaminase: ADJ76_06045.
- Deoxyinosine <=> Hypoxanthine. Deoxyinosine + Orthophosphate <=> Hypoxanthine + 2-Deoxy-D-ribose 1-phosphate (R02748, EC 2.4.2.1). Catalysed by purine-nucleoside phosphorylase: ADJ76_04585; purine-nucleoside phosphorylase: ADJ76_00720.
- AMP <=> Adenine. AMP + Diphosphate <=> Adenine + 5-Phospho-alpha-D-ribose 1-diphosphate (R00190, EC 2.4.2.7). Catalysed by adenine phosphoribosyltransferase: ADJ76_02760.
- Adenosine <=> Adenine. Adenosine + Orthophosphate <=> Adenine + alpha-D-Ribose 1-phosphate (R01561, EC 2.4.2.1). Catalysed by purine-nucleoside phosphorylase: ADJ76_04585; purine-nucleoside phosphorylase: ADJ76_00720; purine-nucleoside/S-methyl-5'-thioadenosine phosphorylase / adenosine deaminase: ADJ76_02120.
- Xanthine => Xanthosine 5'-phosphate. Xanthosine 5'-phosphate + Diphosphate <=> Xanthine + 5-Phospho-alpha-D-ribose 1-diphosphate (R02142, EC 2.4.2.8). Catalysed by hypoxanthine phosphoribosyltransferase: ADJ76_06480.
- Xanthosine 5'-phosphate => Xanthosine. Xanthosine 5'-phosphate + H2O <=> Xanthosine + Orthophosphate (R02719, EC 3.1.3.5). Catalysed by 5'-nucleotidase: ADJ76_00680, ADJ76_07465; 5'-nucleotidase: ADJ76_00040.
- Xanthosine <=> Xanthine. Xanthosine + Orthophosphate <=> Xanthine + alpha-D-Ribose 1-phosphate (R02297, EC 2.4.2.1). Catalysed by purine-nucleoside phosphorylase: ADJ76_04585; purine-nucleoside phosphorylase: ADJ76_00720.
- Carbamoyl phosphate => HCO3- + Ammonia. ATP + Ammonia + HCO3- <=> ADP + Carbamoyl phosphate + H2O (R00150, EC 2.7.2.2). Catalysed by carbamate kinase: ADJ76_04395.
- ADP => P1,P4-Bis(5'-adenosyl)tetraphosphate. ADP + ATP <=> Orthophosphate + P1,P4-Bis(5'-adenosyl)tetraphosphate (R00126, EC 2.7.7.53). Catalysed by ATP adenylyltransferase: ADJ76_02620.
- ATP => 3',5'-Cyclic AMP. ATP <=> 3',5'-Cyclic AMP + Diphosphate (R00089, EC 4.6.1.1). Catalysed by adenylate cyclase: ADJ76_01290.
- ATP => dATP. ATP + Formate <=> dATP + CO2 + H2O (R11634, EC 1.1.98.6). Catalysed by ribonucleoside-triphosphate reductase (formate): ADJ76_08370.
- Guanine => GMP. GMP + Diphosphate <=> Guanine + 5-Phospho-alpha-D-ribose 1-diphosphate (R01229, EC 2.4.2.8). Catalysed by hypoxanthine phosphoribosyltransferase: ADJ76_06480.
- dGTP => dGMP. dGTP + H2O <=> dGMP + Diphosphate (R01855, EC 3.6.1.-). Catalysed by XTP/dITP diphosphohydrolase: ADJ76_01595.
- dGMP <=> Deoxyguanosine. dGMP + H2O <=> Deoxyguanosine + Orthophosphate (R01968, EC 3.1.3.5). Catalysed by 5'-nucleotidase: ADJ76_00680, ADJ76_07465; 5'-nucleotidase: ADJ76_00040.
- dGMP <=> dGDP. ATP + dGMP <=> ADP + dGDP (R02090, EC 2.7.4.8). Catalysed by guanylate kinase: ADJ76_03225.
- N6-Succino-2-amino-2'-deoxyadenylate => dZMP. N6-Succino-2-amino-2'-deoxyadenylate <=> dZMP + Fumarate (R12851, EC 4.3.2.2). Catalysed by adenylosuccinate lyase: ADJ76_08225.
- dZMP => dZDP. dZMP + ATP <=> dZDP + ADP (R12852, EC 2.7.4.8). Catalysed by guanylate kinase: ADJ76_03225.
- dZDP => dZTP. dZDP + ATP <=> dZTP + ADP (R12853, EC 2.7.4.6). Catalysed by nucleoside-diphosphate kinase: ADJ76_02430.
- Deoxyguanosine <=> Guanine. Deoxyguanosine + Orthophosphate <=> Guanine + 2-Deoxy-D-ribose 1-phosphate (R01969, EC 2.4.2.1). Catalysed by purine-nucleoside phosphorylase: ADJ76_04585; purine-nucleoside phosphorylase: ADJ76_00720.
- dGTP => Deoxyguanosine. dGTP + H2O <=> Deoxyguanosine + Triphosphate (R01856, EC 3.1.5.1). Catalysed by dGTPase: ADJ76_04690.
- GTP => Guanosine 3'-diphosphate 5'-triphosphate. ATP + GTP <=> AMP + Guanosine 3'-diphosphate 5'-triphosphate (R00429, EC 2.7.6.5). Catalysed by GTP diphosphokinase / guanosine-3',5'-bis(diphosphate) 3'-diphosphatase: ADJ76_02765.
- Guanosine 3'-diphosphate 5'-triphosphate <=> Guanosine 3',5'-bis(diphosphate). Guanosine 3'-diphosphate 5'-triphosphate + H2O <=> Guanosine 3',5'-bis(diphosphate) + Orthophosphate (R03409, EC 3.6.1.11, 3.6.1.40). Catalysed by exopolyphosphatase / guanosine-5'-triphosphate,3'-diphosphate pyrophosphatase: ADJ76_01065.
- Guanosine 3',5'-bis(diphosphate) <=> GDP. Guanosine 3',5'-bis(diphosphate) + H2O <=> GDP + Diphosphate (R00336, EC 3.1.7.2). Catalysed by GTP diphosphokinase / guanosine-3',5'-bis(diphosphate) 3'-diphosphatase: ADJ76_02765.
- GTP => 3',5'-Cyclic GMP. GTP <=> 3',5'-Cyclic GMP + Diphosphate (R00434, EC 4.6.1.1). Catalysed by adenylate cyclase: ADJ76_01290.
- GTP => dGTP. GTP + Formate <=> dGTP + CO2 + H2O (R11633, EC 1.1.98.6). Catalysed by ribonucleoside-triphosphate reductase (formate): ADJ76_08370.
- IDP <=> ITP. ATP + IDP <=> ADP + ITP (R00722, EC 2.7.4.6). Catalysed by nucleoside-diphosphate kinase: ADJ76_02430.
- ITP => IMP. ITP + H2O <=> IMP + Diphosphate (R00720, EC 3.6.1.66). Catalysed by XTP/dITP diphosphohydrolase: ADJ76_01595.
- alpha-D-Ribose 1-phosphate <=> D-Ribose 5-phosphate (R01057, EC 5.4.2.2). Catalysed by phosphoglucomutase: ADJ76_08410.
- XTP => Xanthosine 5'-phosphate. XTP + H2O <=> Xanthosine 5'-phosphate + Diphosphate (R02720, EC 3.6.1.66). Catalysed by XTP/dITP diphosphohydrolase: ADJ76_01595.
- dIDP <=> dITP. ATP + dIDP <=> ADP + dITP (R03530, EC 2.7.4.6). Catalysed by nucleoside-diphosphate kinase: ADJ76_02430.
- dITP => 2'-Deoxyinosine 5'-phosphate. dITP + H2O <=> 2'-Deoxyinosine 5'-phosphate + Diphosphate (R03531, EC 3.6.1.66). Catalysed by XTP/dITP diphosphohydrolase: ADJ76_01595.
- Adenylyl sulfate => P1,P4-Bis(5'-adenosyl)tetraphosphate. Adenylyl sulfate + ATP <=> Sulfate + P1,P4-Bis(5'-adenosyl)tetraphosphate (R01618, EC 2.7.7.53). Catalysed by ATP adenylyltransferase: ADJ76_02620.

Modules complete in this genome:
- Adenine ribonucleotide biosynthesis, IMP => ADP,ATP (M00049)
- Guanine ribonucleotide biosynthesis, IMP => GDP,GTP (M00050)
- Deoxyribonucleotide biosynthesis, ADP/GDP/CDP/UDP => dATP/dGTP/dCTP/dUTP (M00053)
- PRPP biosynthesis, ribose-5P => PRPP (M00005)
